Organism: Tupaia belangeri chinensis. Proteins placed by automatic annotation (unreviewed entries).

Sub-pathway: glutathione from L-cysteine and L-glutamate
Step 1 of 2: glutamate--cysteine ligase (EC 6.3.2.2). Genes: TREES_T100002241 (L8Y6B7)
  L-cysteine + L-glutamate + ATP = gamma-L-glutamyl-L-cysteine + ADP + phosphate + H(+) [RHEA:13285]
Step 2 of 2: glutathione synthase (EC 6.3.2.3). Genes: TREES_T100008601 (L9L349)
  gamma-L-glutamyl-L-cysteine + glycine + ATP = glutathione + ADP + phosphate + H(+) [RHEA:13557]

Pathway: glutathione biosynthesis (sulfur metabolism) in Tupaia belangeri chinensis.
